Purine salvage in Granulicella tundricola MP5ACTX9

Genome GCF_000178975.2 (Acidobacteriota); 3 of 5 orthologous groups present.

- XapA, Purine nucleoside phosphorylase (COG0005; EC 2.4.2.1): ACIX9_RS05295 (WP_013579446.1, 282 aa), ACIX9_RS14075 (WP_013581160.1, 286 aa)
- Apt, Adenine/guanine phosphoribosyltransferases (COG0503; EC 2.4.2.7): ACIX9_RS15185 (WP_013581378.1, 179 aa)
- HptA, Hypoxanthine-guanine phosphoribosyltransferase (COG0634; EC 2.4.2.8): ACIX9_RS09100 (WP_157477423.1, 188 aa)
Not found in this genome: DeoD (COG0813), Hpt1 (COG2236)
